One subsystem of EMBL GEMs Bradyrhizobium neotropicale BR 10247, a genome-scale metabolic model of Bradyrhizobium neotropicale BR 10247: 20 reactions and 35 genes.
The model file names no subsystems; reactions are grouped by the subsystem or pathway that their identifiers have in BiGG, VMH, KEGG or MetaCyc, so a group may be only a fragment of its pathway.

1. 3-deoxy-D-arabino-heptulosonate 7-phosphate synthetase, EC 2.5.1.54
   D-Erythrose 4-phosphate + H2O + Phosphoenolpyruvate => 2-Dehydro-3-deoxy-D-arabino-heptonate 7-phosphate + Phosphate  (cytosol)
   Genes: WP_027551722.1 or WP_063676791.1

2. 3-dehydroquinate synthase, EC 4.2.3.4
   2-Dehydro-3-deoxy-D-arabino-heptonate 7-phosphate => 3-Dehydroquinate + Phosphate  (cytosol)
   Genes: WP_063678613.1

3. 3-dehydroquinate dehydratase, irreversible, EC 4.2.1.10
   3-Dehydroquinate => 3-Dehydroshikimate + H2O  (cytosol)
   Genes: WP_027553673.1 or WP_063680079.1

4. Shikimate dehydrogenase, EC 1.1.1.282
   3-Dehydroshikimate + H+ + NADPH <=> NADP+ + Shikimate  (cytosol)
   Genes: WP_063675900.1 or WP_063679443.1 or WP_063681166.1 or WP_082907957.1

5. Shikimate kinase, EC 2.7.1.71
   ATP + Shikimate => ADP + H+ + Shikimate 5-phosphate  (cytosol)
   Genes: WP_063678614.1 or WP_063679433.1

6. 3-phosphoshikimate 1-carboxyvinyltransferase, EC 2.5.1.19
   Phosphoenolpyruvate + Shikimate 5-phosphate <=> 5-O-(1-Carboxyvinyl)-3-phosphoshikimate + Phosphate  (cytosol)
   Genes: WP_063681439.1

7. Chorismate synthase, EC 4.2.3.5
   5-O-(1-Carboxyvinyl)-3-phosphoshikimate => Chorismate + Phosphate  (cytosol)
   Genes: WP_027554295.1

8. Anthranilate synthase, EC 4.1.3.27
   Chorismate + L-Glutamine => Anthranilate + L-Glutamate + H+ + Pyruvate  (cytosol)
   Genes: WP_063676246.1 or WP_063678377.1 or (WP_063676246.1 and WP_063676248.1) or (WP_063676246.1 and WP_063678377.1)

9. Anthranilate phosphoribosyltransferase, EC 2.4.2.18
   Anthranilate + 5-Phospho-alpha-D-ribose 1-diphosphate => Diphosphate + N-(5-Phospho-D-ribosyl)anthranilate  (cytosol)
   Genes: WP_027550725.1 or WP_063676246.1 or WP_063678377.1

10. Phosphoribosylanthranilate isomerase (irreversible), EC 5.3.1.24
   N-(5-Phospho-D-ribosyl)anthranilate => 1-(2-Carboxyphenylamino)-1-deoxy-D-ribulose 5-phosphate  (cytosol)
   Genes: WP_063681437.1

11. Indole-3-glycerol-phosphate synthase, EC 4.1.1.48
   1-(2-Carboxyphenylamino)-1-deoxy-D-ribulose 5-phosphate + H+ => C'-(3-Indolyl)-glycerol 3-phosphate + CO2 + H2O  (cytosol)
   Genes: WP_063679641.1

12. Tryptophan synthase (indoleglycerol phosphate), EC 4.2.1.20
   C'-(3-Indolyl)-glycerol 3-phosphate + L-Serine => Glyceraldehyde 3-phosphate + H2O + L-Tryptophan  (cytosol)
   Genes: WP_063681435.1 and WP_063681436.1

13. Tryptophan synthase (indoleglycerol phosphate), EC 4.2.1.20
   C'-(3-Indolyl)-glycerol 3-phosphate => Glyceraldehyde 3-phosphate + Indole  (cytosol)
   Genes: WP_063681435.1

14. Tryptophan synthase (indole), EC 4.2.1.20
   Indole + L-Serine => H2O + L-Tryptophan  (cytosol)
   Genes: WP_063681436.1

15. Phenylalanine transaminase, EC 2.6.1.9
   2-Oxoglutarate + L-Phenylalanine <=> L-Glutamate + Phenylpyruvate  (cytosol)
   Genes: WP_027551846.1 or WP_063675971.1 or WP_063676053.1 or WP_063676573.1 or WP_063677735.1 or WP_063677977.1 or WP_063679522.1 or WP_063681068.1 or WP_063681494.1 or WP_063681724.1 or WP_063682213.1

16. Tyrosine transaminase, EC 2.6.1.1, 2.6.1.5, 2.6.1.57
   2-Oxoglutarate + L-Tyrosine <=> 3-(4-Hydroxyphenyl)pyruvate + L-Glutamate  (cytosol)
   Genes: WP_027551846.1 or WP_063675971.1 or WP_063676053.1 or WP_063676573.1 or WP_063677735.1 or WP_063681068.1 or WP_063681494.1 or WP_063681724.1 or WP_063682213.1

17. Chorismate mutase, EC 5.4.99.5
   Chorismate => Prephenate  (cytosol)
   Genes: AXW67_RS36000

18. Prephenate dehydrogenase, EC 1.3.1.12
   NAD+ + Prephenate => 3-(4-Hydroxyphenyl)pyruvate + CO2 + NADH  (cytosol)
   Genes: WP_063681439.1 or WP_063681723.1

19. Prephenate dehydratase, EC 4.2.1.91
   H+ + Prephenate => CO2 + H2O + Phenylpyruvate  (cytosol)
   Genes: WP_063681683.1 or AXW67_RS36000

20. Quinate dehydrogenase, EC 1.1.1.282
   NAD+ + Quinate <=> 3-Dehydroquinate + 2 H+ + NADH  (cytosol)
   Genes: WP_063679443.1

Genes: WP_027550725.1, WP_063676246.1, WP_063678377.1, WP_063676248.1, AXW67_RS36000, WP_027554295.1, WP_027551722.1, WP_063676791.1, WP_063678613.1, WP_027553673.1, WP_063680079.1, WP_063679641.1, WP_027551846.1, WP_063675971.1, WP_063676053.1, WP_063676573.1, WP_063677735.1, WP_063677977.1, WP_063679522.1, WP_063681068.1, WP_063681494.1, WP_063681724.1, WP_063682213.1, WP_063681439.1, WP_063681723.1, WP_063681683.1, WP_063681437.1, WP_063679443.1, WP_063675900.1, WP_063681166.1, WP_082907957.1, WP_063678614.1, WP_063679433.1, WP_063681435.1, WP_063681436.1

Subsystem: Tyrosine, Tryptophan, and Phenylalanine Metabolism